# Cdh5
Organism: Rattus norvegicus (translated from human by orthology)
Identifier: F1M7E5

Regulation collected from pathway and interaction resources:
1. Phosphorylation at Tyr677 by Src [HPRD, PhosphoSite, REACH, RLIMS-P, SIGNOR, Sparser, phosphoELM; PMID 16909109, 20708398, 21123455, 24136461, 24358106, 24446483, 24583284, 26598555, 27381080, 30514769, 33908348]